A KEGG organism pathway
Organism: Aquarana catesbeiana (American bullfrog) (Eukaryotes > Animals > Amphibians > Anura)
Derived from the reference map by orthology, which does not show that the pathway is active here.

Reaction sequence 1
1) (6Z,9Z,12Z,15Z,18Z,21Z)-Tetracosahexaenoyl-CoA => (2E,6Z,9Z,12Z,15Z,18Z,21Z)-Tetracosaheptaenoyl-CoA. (6Z,9Z,12Z,15Z,18Z,21Z)-Tetracosahexaenoyl-CoA + Oxygen <=> (2E,6Z,9Z,12Z,15Z,18Z,21Z)-Tetracosaheptaenoyl-CoA + Hydrogen peroxide (R07934, EC 1.3.3.6). Catalysed by acyl-CoA oxidase: ACOX1 (141113191), ACOX3 (141117757).
2) (2E,6Z,9Z,12Z,15Z,18Z,21Z)-Tetracosaheptaenoyl-CoA => (3R,6Z,9Z,12Z,15Z,18Z,21Z)-3-Hydroxytetracosahexaenoyl-CoA. (3R,6Z,9Z,12Z,15Z,18Z,21Z)-3-Hydroxytetracosahexaenoyl-CoA <=> (2E,6Z,9Z,12Z,15Z,18Z,21Z)-Tetracosaheptaenoyl-CoA + H2O (R07935, EC 4.2.1.119). Catalysed by (3R)-3-hydroxyacyl-CoA dehydrogenase / 3a,7a,12a-trihydroxy-5b-cholest-24-enoyl-CoA hydratase / enoyl-CoA hydratase 2: HSD17B4 (141138545).
3) (3R,6Z,9Z,12Z,15Z,18Z,21Z)-3-Hydroxytetracosahexaenoyl-CoA => (6Z,9Z,12Z,15Z,18Z,21Z)-3-Oxotetracosahexaenoyl-CoA. (3R,6Z,9Z,12Z,15Z,18Z,21Z)-3-Hydroxytetracosahexaenoyl-CoA + NAD+ <=> (6Z,9Z,12Z,15Z,18Z,21Z)-3-Oxotetracosahexaenoyl-CoA + NADH + H+ (R07936, EC 1.1.1.-). Catalysed by (3R)-3-hydroxyacyl-CoA dehydrogenase / 3a,7a,12a-trihydroxy-5b-cholest-24-enoyl-CoA hydratase / enoyl-CoA hydratase 2: HSD17B4.
4) (6Z,9Z,12Z,15Z,18Z,21Z)-3-Oxotetracosahexaenoyl-CoA => (4Z,7Z,10Z,13Z,16Z,19Z)-Docosahexaenoyl-CoA. (4Z,7Z,10Z,13Z,16Z,19Z)-Docosahexaenoyl-CoA + Acetyl-CoA <=> CoA + (6Z,9Z,12Z,15Z,18Z,21Z)-3-Oxotetracosahexaenoyl-CoA (R07937, EC 2.3.1.16, 2.3.1.176). Catalysed by acetyl-CoA acyltransferase 1: ACAA1 (141144727); sterol carrier protein 2: SCP2 (141103658).
5) New starting compound: (6Z,9Z,12Z,15Z,18Z)-Tetracosapentaenoyl-CoA => (2E,6Z,9Z,12Z,15Z,18Z)-Tetracosahexaenoyl-CoA. (6Z,9Z,12Z,15Z,18Z)-Tetracosapentaenoyl-CoA + Oxygen <=> (2E,6Z,9Z,12Z,15Z,18Z)-Tetracosahexaenoyl-CoA + Hydrogen peroxide (R07950, EC 1.3.3.6). Catalysed by acyl-CoA oxidase: ACOX1, ACOX3.
6) (2E,6Z,9Z,12Z,15Z,18Z)-Tetracosahexaenoyl-CoA => (3R,6Z,9Z,12Z,15Z,18Z)-3-Hydroxytetracosapentaenoyl-CoA. (3R,6Z,9Z,12Z,15Z,18Z)-3-Hydroxytetracosapentaenoyl-CoA <=> (2E,6Z,9Z,12Z,15Z,18Z)-Tetracosahexaenoyl-CoA + H2O (R07951, EC 4.2.1.119). Catalysed by (3R)-3-hydroxyacyl-CoA dehydrogenase / 3a,7a,12a-trihydroxy-5b-cholest-24-enoyl-CoA hydratase / enoyl-CoA hydratase 2: HSD17B4.
7) (3R,6Z,9Z,12Z,15Z,18Z)-3-Hydroxytetracosapentaenoyl-CoA => (6Z,9Z,12Z,15Z,18Z)-3-Oxotetracosapentaenoyl-CoA. (3R,6Z,9Z,12Z,15Z,18Z)-3-Hydroxytetracosapentaenoyl-CoA + NAD+ <=> (6Z,9Z,12Z,15Z,18Z)-3-Oxotetracosapentaenoyl-CoA + NADH + H+ (R07952, EC 1.1.1.-). Catalysed by (3R)-3-hydroxyacyl-CoA dehydrogenase / 3a,7a,12a-trihydroxy-5b-cholest-24-enoyl-CoA hydratase / enoyl-CoA hydratase 2: HSD17B4.
8) (6Z,9Z,12Z,15Z,18Z)-3-Oxotetracosapentaenoyl-CoA => (4Z,7Z,10Z,13Z,16Z)-Docosapentaenoyl-CoA. (4Z,7Z,10Z,13Z,16Z)-Docosapentaenoyl-CoA + Acetyl-CoA <=> CoA + (6Z,9Z,12Z,15Z,18Z)-3-Oxotetracosapentaenoyl-CoA (R07953, EC 2.3.1.16, 2.3.1.176). Catalysed by acetyl-CoA acyltransferase 1: ACAA1; sterol carrier protein 2: SCP2.

Further reactions
Palmitoyl-CoA => Hexadecanoic acid. Palmitoyl-CoA + H2O <=> CoA + Hexadecanoic acid (R01274, EC 3.1.2.2). Catalysed by acyl-coenzyme A thioesterase 7: ACOT7 (141111399).
Palmitoyl-CoA => 3-Oxostearoyl-CoA + CO2 + CoA. Malonyl-CoA + Palmitoyl-CoA <=> 3-Oxostearoyl-CoA + CoA + CO2 (R07758, EC 2.3.1.199). Catalysed by elongation of very long chain fatty acids protein 6: ELOVL3 (141106144), ELOVL6 (141110763).
3-Oxostearoyl-CoA + NADPH + H+ => NADP+ + 3-Hydroxyoctadecanoyl-CoA. 3-Oxostearoyl-CoA + NADPH + H+ <=> 3-Hydroxyoctadecanoyl-CoA + NADP+ (R07759, EC 1.1.1.330). Catalysed by 17beta-estradiol 17-dehydrogenase / very-long-chain 3-oxoacyl-CoA reductase: HSD17B12 (141111918), 141133545, 141134140.
3-Hydroxyoctadecanoyl-CoA => (2E)-Octadecenoyl-CoA. 3-Hydroxyoctadecanoyl-CoA <=> (2E)-Octadecenoyl-CoA + H2O (R07760, EC 4.2.1.134). Catalysed by very-long-chain (3R)-3-hydroxyacyl-CoA dehydratase: HACD3 (141131240), HACD1 (141145791), HACD4 (141148665).
NADPH + H+ + (2E)-Octadecenoyl-CoA => Stearoyl-CoA. (2E)-Octadecenoyl-CoA + NADPH + H+ <=> Stearoyl-CoA + NADP+ (R07761, EC 1.3.1.93). Catalysed by very-long-chain enoyl-CoA reductase: 141103479, TECR (141133234).
Stearoyl-CoA => Oleoyl-CoA. Stearoyl-CoA + 2 Ferrocytochrome b5 + Oxygen + 2 H+ <=> Oleoyl-CoA + 2 Ferricytochrome b5 + 2 H2O (R02222, EC 1.14.19.1). Catalysed by stearoyl-CoA desaturase (Delta-9 desaturase): 141106129.
Oleoyl-CoA => (9Z)-Octadecenoic acid. Oleoyl-CoA + H2O <=> CoA + (9Z)-Octadecenoic acid (R08176, EC 3.1.2.2). Catalysed by acyl-coenzyme A thioesterase 7: ACOT7.
Linoleoyl-CoA => gamma-Linolenoyl-CoA. Linoleoyl-CoA + 2 Ferrocytochrome b5 + Oxygen + 2 H+ <=> gamma-Linolenoyl-CoA + 2 Ferricytochrome b5 + 2 H2O (R03814, EC 1.14.19.3). Catalysed by acyl-CoA 6-desaturase (Delta-6 desaturase): 141112132.
gamma-Linolenoyl-CoA => (6Z,9Z,12Z)-Octadecatrienoic acid. gamma-Linolenoyl-CoA + H2O <=> CoA + (6Z,9Z,12Z)-Octadecatrienoic acid (R08181, EC 3.1.2.2). Catalysed by acyl-coenzyme A thioesterase 7: ACOT7.
Linoleoyl-CoA => Linoleate. Linoleoyl-CoA + H2O <=> CoA + Linoleate (R08177, EC 3.1.2.2). Catalysed by acyl-coenzyme A thioesterase 7: ACOT7.
(9Z,12Z,15Z)-Octadecatrienoyl-CoA => (6Z,9Z,12Z,15Z)-Octadecatetraenoyl-CoA. (9Z,12Z,15Z)-Octadecatrienoyl-CoA + 2 Ferrocytochrome b5 + Oxygen + 2 H+ <=> (6Z,9Z,12Z,15Z)-Octadecatetraenoyl-CoA + 2 Ferricytochrome b5 + 2 H2O (R07933, EC 1.14.19.3). Catalysed by acyl-CoA 6-desaturase (Delta-6 desaturase): 141112132.
(9Z,12Z,15Z)-Octadecatrienoyl-CoA => (9Z,12Z,15Z)-Octadecatrienoic acid. (9Z,12Z,15Z)-Octadecatrienoyl-CoA + H2O <=> CoA + (9Z,12Z,15Z)-Octadecatrienoic acid (R08178, EC 3.1.2.2). Catalysed by acyl-coenzyme A thioesterase 7: ACOT7.
Oleoyl-CoA => (6Z,9Z)-Octadecadienoyl-CoA. Oleoyl-CoA + 2 Ferrocytochrome b5 + Oxygen + 2 H+ <=> (6Z,9Z)-Octadecadienoyl-CoA + 2 Ferricytochrome b5 + 2 H2O (R12167, EC 1.14.19.3). Catalysed by acyl-CoA 6-desaturase (Delta-6 desaturase): 141112132.
Stearoyl-CoA => Octadecanoic acid. Stearoyl-CoA + H2O <=> CoA + Octadecanoic acid (R08174, EC 3.1.2.2). Catalysed by acyl-coenzyme A thioesterase 7: ACOT7.
(9Z,12Z,15Z,18Z,21Z)-Tetracosapentaenoyl-CoA => (6Z,9Z,12Z,15Z,18Z,21Z)-Tetracosahexaenoyl-CoA. (9Z,12Z,15Z,18Z,21Z)-Tetracosapentaenoyl-CoA + 2 Ferrocytochrome b5 + Oxygen + 2 H+ <=> (6Z,9Z,12Z,15Z,18Z,21Z)-Tetracosahexaenoyl-CoA + 2 Ferricytochrome b5 + 2 H2O (R11110, EC 1.14.19.3). Catalysed by acyl-CoA 6-desaturase (Delta-6 desaturase): 141112132.
(9Z,12Z,15Z,18Z)-Tetracosatetraenoyl-CoA => (6Z,9Z,12Z,15Z,18Z)-Tetracosapentaenoyl-CoA. (9Z,12Z,15Z,18Z)-Tetracosatetraenoyl-CoA + 2 Ferrocytochrome b5 + Oxygen + 2 H+ <=> (6Z,9Z,12Z,15Z,18Z)-Tetracosapentaenoyl-CoA + 2 Ferricytochrome b5 + 2 H2O (R11111, EC 1.14.19.3). Catalysed by acyl-CoA 6-desaturase (Delta-6 desaturase): 141112132.
Icosenoyl-CoA => (8Z,11Z)-Icosadienoyl-CoA. Icosenoyl-CoA + 2 Ferrocytochrome b5 + Oxygen + 2 H+ <=> (8Z,11Z)-Icosadienoyl-CoA + 2 Ferricytochrome b5 + 2 H2O (R12168, EC 1.14.19.3). Catalysed by acyl-CoA 6-desaturase (Delta-6 desaturase): 141112132.
(8Z,11Z)-Icosadienoyl-CoA => (5Z,8Z,11Z)-Icosatrienoyl-CoA. (8Z,11Z)-Icosadienoyl-CoA + 2 Ferrocytochrome b5 + Oxygen + 2 H+ <=> (5Z,8Z,11Z)-Icosatrienoyl-CoA + 2 Ferricytochrome b5 + 2 H2O (R12169, EC 1.14.19.44). Catalysed by acyl-CoA (8-3)-desaturase (Delta-5 desaturase): 141112134.
(11Z,14Z,17Z)-Icosatrienoyl-CoA => (8Z,11Z,14Z,17Z)-Icosatetraenoyl-CoA. (11Z,14Z,17Z)-Icosatrienoyl-CoA + 2 Ferrocytochrome b5 + Oxygen + 2 H+ <=> (8Z,11Z,14Z,17Z)-Icosatetraenoyl-CoA + 2 Ferricytochrome b5 + 2 H2O (R12170, EC 1.14.19.3). Catalysed by acyl-CoA 6-desaturase (Delta-6 desaturase): 141112132.
(8Z,11Z,14Z,17Z)-Icosatetraenoyl-CoA => (5Z,8Z,11Z,14Z,17Z)-Icosapentaenoyl-CoA. (8Z,11Z,14Z,17Z)-Icosatetraenoyl-CoA + 2 Ferrocytochrome b5 + Oxygen + 2 H+ <=> (5Z,8Z,11Z,14Z,17Z)-Icosapentaenoyl-CoA + 2 Ferricytochrome b5 + 2 H2O (R11060, EC 1.14.19.44). Catalysed by acyl-CoA (8-3)-desaturase (Delta-5 desaturase): 141112134.
(11Z,14Z)-Icosadienoyl-CoA => 8,11,14-Eicosatrienoyl-CoA. (11Z,14Z)-Icosadienoyl-CoA + 2 Ferrocytochrome b5 + Oxygen + 2 H+ <=> 8,11,14-Eicosatrienoyl-CoA + 2 Ferricytochrome b5 + 2 H2O (R12171, EC 1.14.19.3). Catalysed by acyl-CoA 6-desaturase (Delta-6 desaturase): 141112132.
8,11,14-Eicosatrienoyl-CoA => Arachidonyl-CoA. 8,11,14-Eicosatrienoyl-CoA + 2 Ferrocytochrome b5 + Oxygen + 2 H+ <=> Arachidonyl-CoA + 2 Ferricytochrome b5 + 2 H2O (R11059, EC 1.14.19.44). Catalysed by acyl-CoA (8-3)-desaturase (Delta-5 desaturase): 141112134.
Palmitoyl-CoA => Sapienoyl-CoA. Palmitoyl-CoA + 2 Ferrocytochrome b5 + Oxygen + 2 H+ <=> Sapienoyl-CoA + 2 Ferricytochrome b5 + 2 H2O (R12172, EC 1.14.19.3). Catalysed by acyl-CoA 6-desaturase (Delta-6 desaturase): 141112132.
Palmitoyl-CoA => Palmitoleoyl-CoA. Palmitoyl-CoA + 2 Ferrocytochrome b5 + Oxygen + 2 H+ <=> Palmitoleoyl-CoA + 2 Ferricytochrome b5 + 2 H2O (R12173, EC 1.14.19.1). Catalysed by stearoyl-CoA desaturase (Delta-9 desaturase): 141106129.

Other genes on the map
ELOVL2 (141144928): elongation of very long chain fatty acids protein 2 [K10205; EC 2.3.1.199]
ELOVL5 (141139989): elongation of very long chain fatty acids protein 5 [K10244; EC 2.3.1.199]
ELOVL1 (141103863): elongation of very long chain fatty acids protein 1 [K10247; EC 2.3.1.199]
ELOVL4 (141140065): elongation of very long chain fatty acids protein 4 [K10249; EC 2.3.1.199]
141148244: elongation of very long chain fatty acids protein 4 [K10249; EC 2.3.1.199]
ELOVL7 (141133652): elongation of very long chain fatty acids protein 7 [K10250; EC 2.3.1.199]

The pathway described above: Biosynthesis of unsaturated fatty acids - Aquarana catesbeiana (American bullfrog)
KEGG pathway acat01040
Class: Metabolism > Lipid metabolism

Modules complete in this genome
Fatty acid elongation in endoplasmic reticulum (M00415)
beta-Oxidation, peroxisome, VLCFA (M00861)
